MapMan bin: RNA biosynthesis > organelle machinery > RNA polymerase activities > plastid-encoded RNA polymerase (PEP) complex > regulatory co-factor components > component TAC17
Species: Oryza sativa Kitaake
Database: MapMan bin assignment (PLAZA 5.0)
Identifier: 15.6.1.2.3.7
Parent bin: RNA biosynthesis > organelle machinery > RNA polymerase activities > plastid-encoded RNA polymerase (PEP) complex > regulatory co-factor components

Genes assigned to this bin (2):
- OsKitaake02g370300
- OsKitaake04g248500
